Formaldehyde degradation in Methylophilus medardicus

Class: One-carbon metabolism. Proteins placed by automatic annotation (unreviewed entries).

Sub-pathway: formate from formaldehyde (H(4)MPT route)
Step 3 of 5: methenyltetrahydromethanopterin cyclohydrolase (EC 3.5.4.27). Genes: mch (FIU01_06580, A0A5B8CSC3)
  5,10-methenyl-5,6,7,8-tetrahydromethanopterin + H2O = N(5)-formyl-5,6,7,8-tetrahydromethanopterin + H(+) [RHEA:19053]
Step 4 of 5: formylmethanofuran--tetrahydromethanopterin N-formyltransferase (EC 2.3.1.101). Genes: fhcD (FIU01_05425, A0A5B8CSB2)
  N-formylmethanofuran + 5,6,7,8-tetrahydromethanopterin + H(+) = N(5)-formyl-5,6,7,8-tetrahydromethanopterin + methanofuran [RHEA:18061]
